Organism: Chromobacterium violaceum ATCC 12472, genome GCF_000007705.1 (Betaproteobacteria); 9 of 10 orthologous groups of one pathway present.

- PyrB, Asparta (COG0540; Hte carbamoyltransferase, catalytic subunit): CV_RS01775 (WP_043595282.1, 306 aa)
- PyrC, Dihydroorotase (COG0418; EC 3.5.2.3): CV_RS21490 (WP_043596914.1, 344 aa)
- PyrD, Dihydroorotate dehydrogenase (COG0167; EC 1.3.5.2): CV_RS08880 (WP_011135364.1, 344 aa), CV_RS17570 (WP_011137098.1, 316 aa)
- PyrE, Orotate phosphoribosyltransferase (COG0461; EC 2.4.2.10): CV_RS21065 (WP_011137794.1, 214 aa)
- PyrF, Orotidine-5'-phosphate decarboxylase (COG0284; EC 4.1.1.23): CV_RS14910 (WP_011136589.1, 247 aa)
- Adk, Adenylate kinase (COG0563; EC 2.7.4.3): CV_RS01315 (WP_011133834.1, 191 aa), CV_RS16485 (WP_011136890.1, 218 aa), CV_RS23275 (WP_011133833.1, 183 aa)
- PyrH, Uridylate kinase (COG0528; EC 2.7.4.22): CV_RS10765 (WP_011135746.1, 239 aa)
- Ndk, Nucleoside diphosphate kinase (COG0105; EC 2.7.4.6): CV_RS17505 (WP_011137089.1, 141 aa)
- PyrG, CTP synthase (UTP-ammonia lyase) (COG0504; EC 6.3.4.2): CV_RS17045 (WP_011137004.1, 546 aa)
Not found in this genome: AllB (COG0044)

Pathway or system: Pyrimidine biosynthesis.
